Cell wall organisation > pectin > rhamnogalacturonan I > modification and degradation > alpha-L-arabinofuranosidase activities > bifunctional alpha-L-arabinofuranosidase and beta-D-xylosidase (ASD)
Carica papaya, MapMan bin assignment (PLAZA 5.0)

Identifier: 21.3.2.2.4.1
Parent bin: Cell wall organisation > pectin > rhamnogalacturonan I > modification and degradation > alpha-L-arabinofuranosidase activities

Genes assigned to this bin (4):
Cpa.g.sc34.175, Cpa.g.sc34.171, Cpa.g.sc33.202, Cpa.g.sc34.172
